Disease: Genomic Instability
Species: Mus musculus
Database: Rat Genome Database disease ontology annotations
Description: An increased tendency of the GENOME to acquire MUTATIONS when various processes involved in maintaining and replicating the genome are dysfunctional.
Identifier: DOID:9002981
Synonyms: Genome Instabilities; Genome Instability; Genome Stabilities; Genome Stability; Genomic Instabilities; Genomic Stabilities
Parent terms: is a Pathologic Processes
Child terms with annotated genes: Ruijs-Aalfs syndrome (1); Microsatellite Instability (18); Chromosomal Instability (8)
Evidence codes: ISO sequence orthology

Genes annotated directly (4):
- Fbxw7 (F-box and WD-40 domain protein 7): ISO from CTD PMID:17588203
- Sirt1 (sirtuin 1): ISO from CTD PMID:23217256
- Sprtn (SprT-like N-terminal domain): ISO from CTD PMID:25261934
- Ccnd1 (cyclin D1): ISO from CTD PMID:8548770

Further genes annotated to more specific terms (26):
Acvr2a, Arid1a, Aurka, Bax, Braf, Ckap5, Ercc1, Hdac2, Kif11, Lxn, Mir155, Mir21a, Msh3, Msh6, Mthfr, Ppp2r2a, Ppp2r5c, Ppp2r5e, Rnf43, Rps3, Setd2, Smc2, Tarbp2, Tgfbr2, Xpo5,
Xrcc1
